Selenocysteinyl-tRNA(Sec) biosynthesis in Ligilactobacillus saerimneri 30a

Class: Aminoacyl-tRNA biosynthesis. Proteins placed by automatic annotation (unreviewed entries).

Sub-pathway: L-seryl-tRNA(Sec) from L-serine and tRNA(Sec)
Step 1 of 1: serine--tRNA ligase (EC 6.1.1.11). Genes: serS (D271_04795, M5J5X9)
  tRNA(Sec) + L-serine + ATP = L-seryl-tRNA(Sec) + AMP + diphosphate + H(+) [RHEA:42580]
  tRNA(Ser) + L-serine + ATP = L-seryl-tRNA(Ser) + AMP + diphosphate + H(+) [RHEA:12292]
